S-adenosylmethioninamine biosynthesis in Fictibacillus arsenicus

Class: Amine and polyamine biosynthesis. Proteins placed by automatic annotation (unreviewed entries).

Sub-pathway: S-adenosylmethioninamine from S-adenosyl-L-methionine
Step 1 of 1: adenosylmethionine decarboxylase (EC 4.1.1.50). Genes: speH (ABE41_006920, A0A1B1Z2P5), speD (ABE41_011235, A0A1B1Z506), speH (ABE41_014250, A0A1B1Z726)
  S-adenosyl-L-methionine + H(+) = S-adenosyl 3-(methylsulfanyl)propylamine + CO2 [RHEA:15981]
